Valine, leucine and isoleucine degradation in Pedobacter ruber DSM 24536
Subsystem of EMBL GEMs Pedobacter ruber DSM 24536, a genome-scale metabolic model of Pedobacter ruber DSM 24536. It holds 4 reactions and 2 genes.
The model file names no subsystems; reactions are grouped by the subsystem or pathway that their identifiers have in BiGG, VMH, KEGG or MetaCyc, so a group may be only a fragment of its pathway.

- H2O + 2-Methylprop-2-enoyl-CoA → (S)-3-Hydroxyisobutyryl-CoA in the cytosol. 3-hydroxyacyl-CoA dehydratase (3-hydroxyisobutyryl-CoA) (mitochondria) (EC 4.2.1.17), no gene assigned.
- H2O + Trans-2-Methylbut-2-enoyl-CoA ⇌ (S)-3-Hydroxy-2-methylbutyryl-CoA in the cytosol. 2 Methylprop 2 enoyl CoA  2 Methylbut 2 enoyl CoA (EC 4.2.1.17), no gene assigned.
- NAD+ + (S)-3-Hydroxy-2-methylbutyryl-CoA ⇌ H+ + NADH + 2-Methyl-3-acetoacetyl-CoA in the cytosol. 3 hydroxyacyl CoA dehydrogenase  2 Methylacetoacetyl CoA (EC 1.1.1.35), encoded by WP_090705839.1.
- CoA + 2-Methyl-3-acetoacetyl-CoA → Acetyl-CoA + Propanoyl-CoA in the cytosol. 2-Methylacetyl-CoA thiolase (EC 2.3.1.9), encoded by WP_090705779.1.

Genes: WP_090705839.1, WP_090705779.1